Glutathione metabolism in Vineibacter terrae

Class: Sulfur metabolism. Proteins placed by automatic annotation (unreviewed entries).

Member: glutathione gamma-glutamate hydrolase (EC 3.4.19.13); gamma-glutamyltransferase (EC 2.3.2.2). Genes: ggt (FHP25_01300, A0A5C8PWC8)
  an S-substituted glutathione + H2O = an S-substituted L-cysteinylglycine + L-glutamate [RHEA:59468]
  an N-terminal (5-L-glutamyl)-[peptide] + an alpha-amino acid = 5-L-glutamyl amino acid + an N-terminal L-alpha-aminoacyl-[peptide] [RHEA:23904]
  glutathione + H2O = L-cysteinylglycine + L-glutamate [RHEA:28807]
